# Lipoic acid metabolism - Pongo pygmaeus (Bornean orangutan)
KEGG pathway ppyg00785
Organism: Pongo pygmaeus (Bornean orangutan) (Eukaryotes > Animals > Mammals > Primates)
The steps and any description are KEGG's general ones. This genome's genes are matched to them by orthology.
Class: Metabolism > Metabolism of cofactors and vitamins

Pyruvate oxidation, pyruvate => acetyl-CoA (module M00307, complete in this genome)
1. Pyruvate + Thiamin diphosphate => 2-(alpha-Hydroxyethyl)thiamine diphosphate. Pyruvate + Thiamin diphosphate <=> 2-(alpha-Hydroxyethyl)thiamine diphosphate + CO2 (R00014, EC 1.2.4.1). Catalysed by pyruvate dehydrogenase E1 component subunit alpha: PDHA1 (129024644), PDHA2 (129035600); pyruvate dehydrogenase E1 component subunit beta: PDHB (129032451).
2. 2-(alpha-Hydroxyethyl)thiamine diphosphate + Enzyme N6-(lipoyl)lysine <=> [Dihydrolipoyllysine-residue acetyltransferase] S-acetyldihydrolipoyllysine + Thiamin diphosphate (R03270, EC 1.2.4.1). Catalysed by pyruvate dehydrogenase E1 component subunit alpha: PDHA1, PDHA2; pyruvate dehydrogenase E1 component subunit beta: PDHB.
3. [Dihydrolipoyllysine-residue acetyltransferase] S-acetyldihydrolipoyllysine => Acetyl-CoA + Enzyme N6-(dihydrolipoyl)lysine. Acetyl-CoA + Enzyme N6-(dihydrolipoyl)lysine <=> CoA + [Dihydrolipoyllysine-residue acetyltransferase] S-acetyldihydrolipoyllysine (R02569, EC 2.3.1.12). Catalysed by pyruvate dehydrogenase E2 component (dihydrolipoyllysine-residue acetyltransferase): DLAT (129008254).
Alternative to steps 1-3: Pyruvate => Acetyl-CoA. Pyruvate + CoA + NAD+ <=> Acetyl-CoA + CO2 + NADH + H+ (R00209, EC 1.2.1.104). Catalysed by pyruvate dehydrogenase E1 component subunit alpha: PDHA1, PDHA2; pyruvate dehydrogenase E1 component subunit beta: PDHB; dihydrolipoyl dehydrogenase: DLD (129040177); pyruvate dehydrogenase E2 component (dihydrolipoyllysine-residue acetyltransferase): DLAT.
4. Enzyme N6-(dihydrolipoyl)lysine <=> Enzyme N6-(lipoyl)lysine. Enzyme N6-(dihydrolipoyl)lysine + NAD+ <=> Enzyme N6-(lipoyl)lysine + NADH + H+ (R07618, EC 1.8.1.4). Catalysed by dihydrolipoyl dehydrogenase: DLD.

Glycine cleavage system (module M00621, complete in this genome)
1. Glycine + Lipoylprotein <=> [Protein]-S8-aminomethyldihydrolipoyllysine + CO2 (R03425, EC 1.4.4.2). Catalysed by glycine cleavage system P protein (glycine dehydrogenase): GLDC (129044493), 134739415.
2. [Protein]-S8-aminomethyldihydrolipoyllysine + Tetrahydrofolate <=> Dihydrolipoylprotein + 5,10-Methylenetetrahydrofolate + Ammonia (R04125, EC 2.1.2.10). Catalysed by glycine cleavage system T protein (aminomethyltransferase): AMT (129033346).
3. Dihydrolipoylprotein <=> Lipoylprotein. Dihydrolipoylprotein + NAD+ <=> Lipoylprotein + NADH + H+ (R03815, EC 1.8.1.4). Catalysed by dihydrolipoyl dehydrogenase: DLD.
4. From the substrate of step 2: Glycine + Tetrahydrofolate => Ammonia + 5,10-Methylenetetrahydrofolate. Glycine + Tetrahydrofolate + NAD+ <=> 5,10-Methylenetetrahydrofolate + Ammonia + CO2 + NADH + H+ (R01221, EC 1.4.1.27). Catalysed by glycine cleavage system P protein (glycine dehydrogenase): GLDC, 134739415; dihydrolipoyl dehydrogenase: DLD; glycine cleavage system T protein (aminomethyltransferase): AMT; glycine cleavage system H protein: GCSH (129015011).

Lipoic acid biosynthesis, animals and bacteria, octanoyl-ACP => dihydrolipoyl-H => dihydrolipoyl-E2 (module M00883, complete in this genome)
1. Octanoyl-[acp] => [Glycine cleavage system H]-N6-octanoyl-L-lysine. Octanoyl-[acp] + Glycine cleavage system H <=> [Glycine cleavage system H]-N6-octanoyl-L-lysine + Acyl-carrier protein (R12428, EC 2.3.1.181). Catalysed by lipoyl(octanoyl) transferase 2: LIPT2 (129008561).
2. [Glycine cleavage system H]-N6-octanoyl-L-lysine => Dihydrolipoylprotein. [Glycine cleavage system H]-N6-octanoyl-L-lysine + [Fe-S] cluster scaffold protein carrying a [4Fe-4S]2+ cluster + 2 S-Adenosyl-L-methionine + 2 Reduced [2Fe-2S] ferredoxin + 8 H+ <=> Dihydrolipoylprotein + [Fe-S] cluster scaffold protein + 2 Hydrogen sulfide + 4 Fe2+ + 2 L-Methionine + 2 5'-Deoxyadenosine + 2 Oxidized [2Fe-2S] ferredoxin (R12424, EC 2.8.1.8). Catalysed by lipoyl synthase: LIAS (129034874).
3. Dihydrolipoylprotein => Enzyme N6-(dihydrolipoyl)lysine. Dihydrolipoylprotein + Lipoyl-carrier protein E2 <=> Glycine cleavage system H + Enzyme N6-(dihydrolipoyl)lysine (R12432, EC 2.3.1.204). Catalysed by lipoyltransferase 1: LIPT1 (129030873).

Lipoic acid biosynthesis, plants and bacteria, octanoyl-ACP => dihydrolipoyl-E2/H (module M00881, partly present)
1. Octanoyl-[acp] => [Lipoyl-carrier protein E2]-N6-octanoyl-L-lysine. Octanoyl-[acp] + Lipoyl-carrier protein E2 <=> [Lipoyl-carrier protein E2]-N6-octanoyl-L-lysine + Acyl-carrier protein (R12427, EC 2.3.1.181). Catalysed by lipoyltransferase 1: LIPT1.
2. [Lipoyl-carrier protein E2]-N6-octanoyl-L-lysine => Enzyme N6-(dihydrolipoyl)lysine. [Lipoyl-carrier protein E2]-N6-octanoyl-L-lysine + [Fe-S] cluster scaffold protein carrying a [4Fe-4S]2+ cluster + 2 S-Adenosyl-L-methionine + 2 Reduced [2Fe-2S] ferredoxin + 8 H+ <=> Enzyme N6-(dihydrolipoyl)lysine + [Fe-S] cluster scaffold protein + 2 Hydrogen sulfide + 4 Fe2+ + 2 L-Methionine + 2 5'-Deoxyadenosine + 2 Oxidized [2Fe-2S] ferredoxin (R12423, EC 2.8.1.8). Catalysed by lipoyl synthase: LIAS.
3. From the substrate of step 1: Octanoyl-[acp] => [Glycine cleavage system H]-N6-octanoyl-L-lysine. Reaction R12428 (LIPT2), as in step 1 of module M00883.
4. [Glycine cleavage system H]-N6-octanoyl-L-lysine => Dihydrolipoylprotein. Reaction R12424 (LIAS), as in step 2 of module M00883.

Further reactions
Links Enzyme N6-(dihydrolipoyl)lysine + 2-Methylpropanoyl-CoA and [Dihydrolipoyllysine-residue (2-methylpropanoyl)transferase] S-(2-methylpropanoyl)dihydrolipoyllysine. 2-Methylpropanoyl-CoA + Enzyme N6-(dihydrolipoyl)lysine <=> CoA + [Dihydrolipoyllysine-residue (2-methylpropanoyl)transferase] S-(2-methylpropanoyl)dihydrolipoyllysine (R02662, EC 2.3.1.168). Catalysed by 2-oxoisovalerate dehydrogenase E2 component (dihydrolipoyl transacylase): DBT (129030063).
Links Enzyme N6-(dihydrolipoyl)lysine + (S)-2-Methylbutanoyl-CoA and [Dihydrolipoyllysine-residue (2-methylpropanoyl)transferase] S-(2-methylbutanoyl)dihydrolipoyllysine. (S)-2-Methylbutanoyl-CoA + Enzyme N6-(dihydrolipoyl)lysine <=> CoA + [Dihydrolipoyllysine-residue (2-methylpropanoyl)transferase] S-(2-methylbutanoyl)dihydrolipoyllysine (R03174, EC 2.3.1.168). Catalysed by 2-oxoisovalerate dehydrogenase E2 component (dihydrolipoyl transacylase): DBT.
Links Enzyme N6-(dihydrolipoyl)lysine + 3-Methylbutanoyl-CoA and [Dihydrolipoyllysine-residue (2-methylpropanoyl)transferase] S-(3-methylbutanoyl)dihydrolipoyllysine. 3-Methylbutanoyl-CoA + Enzyme N6-(dihydrolipoyl)lysine <=> CoA + [Dihydrolipoyllysine-residue (2-methylpropanoyl)transferase] S-(3-methylbutanoyl)dihydrolipoyllysine (R04097, EC 2.3.1.168). Catalysed by 2-oxoisovalerate dehydrogenase E2 component (dihydrolipoyl transacylase): DBT.
2-Oxoglutarate + Thiamin diphosphate => 3-Carboxy-1-hydroxypropyl-ThPP. 2-Oxoglutarate + Thiamin diphosphate <=> 3-Carboxy-1-hydroxypropyl-ThPP + CO2 (R00621, EC 1.2.4.2). Catalysed by 2-oxoglutarate dehydrogenase E1 component: OGDHL (129006239), OGDH (129040327).
3-Carboxy-1-hydroxypropyl-ThPP + Enzyme N6-(lipoyl)lysine <=> [Dihydrolipoyllysine-residue succinyltransferase] S-succinyldihydrolipoyllysine + Thiamin diphosphate (R03316, EC 1.2.4.2). Catalysed by 2-oxoglutarate dehydrogenase E1 component: OGDHL, OGDH.
Links Thiamin diphosphate + 3-Methyl-2-oxobutanoic acid and 2-Methyl-1-hydroxypropyl-ThPP. 3-Methyl-2-oxobutanoic acid + Thiamin diphosphate <=> 2-Methyl-1-hydroxypropyl-ThPP + CO2 (R07599, EC 1.2.4.4). Catalysed by 2-oxoisovalerate dehydrogenase E1 component subunit alpha: BCKDHA (129019731); 2-oxoisovalerate dehydrogenase E1 component subunit beta: BCKDHB (129038209).
Links 2-Methyl-1-hydroxypropyl-ThPP + Enzyme N6-(lipoyl)lysine and Thiamin diphosphate + [Dihydrolipoyllysine-residue (2-methylpropanoyl)transferase] S-(2-methylpropanoyl)dihydrolipoyllysine. 2-Methyl-1-hydroxypropyl-ThPP + Enzyme N6-(lipoyl)lysine <=> [Dihydrolipoyllysine-residue (2-methylpropanoyl)transferase] S-(2-methylpropanoyl)dihydrolipoyllysine + Thiamin diphosphate (R07600, EC 1.2.4.4). Catalysed by 2-oxoisovalerate dehydrogenase E1 component subunit alpha: BCKDHA; 2-oxoisovalerate dehydrogenase E1 component subunit beta: BCKDHB.
Links Thiamin diphosphate + 4-Methyl-2-oxopentanoate and 3-Methyl-1-hydroxybutyl-ThPP. 4-Methyl-2-oxopentanoate + Thiamin diphosphate <=> 3-Methyl-1-hydroxybutyl-ThPP + CO2 (R07601, EC 1.2.4.4). Catalysed by 2-oxoisovalerate dehydrogenase E1 component subunit alpha: BCKDHA; 2-oxoisovalerate dehydrogenase E1 component subunit beta: BCKDHB.
Links 3-Methyl-1-hydroxybutyl-ThPP + Enzyme N6-(lipoyl)lysine and Thiamin diphosphate + [Dihydrolipoyllysine-residue (2-methylpropanoyl)transferase] S-(3-methylbutanoyl)dihydrolipoyllysine. 3-Methyl-1-hydroxybutyl-ThPP + Enzyme N6-(lipoyl)lysine <=> [Dihydrolipoyllysine-residue (2-methylpropanoyl)transferase] S-(3-methylbutanoyl)dihydrolipoyllysine + Thiamin diphosphate (R07602, EC 1.2.4.4). Catalysed by 2-oxoisovalerate dehydrogenase E1 component subunit alpha: BCKDHA; 2-oxoisovalerate dehydrogenase E1 component subunit beta: BCKDHB.
Links Thiamin diphosphate + (S)-3-Methyl-2-oxopentanoic acid and 2-Methyl-1-hydroxybutyl-ThPP. (S)-3-Methyl-2-oxopentanoic acid + Thiamin diphosphate <=> 2-Methyl-1-hydroxybutyl-ThPP + CO2 (R07603, EC 1.2.4.4). Catalysed by 2-oxoisovalerate dehydrogenase E1 component subunit alpha: BCKDHA; 2-oxoisovalerate dehydrogenase E1 component subunit beta: BCKDHB.
Links 2-Methyl-1-hydroxybutyl-ThPP + Enzyme N6-(lipoyl)lysine and Thiamin diphosphate + [Dihydrolipoyllysine-residue (2-methylpropanoyl)transferase] S-(2-methylbutanoyl)dihydrolipoyllysine. 2-Methyl-1-hydroxybutyl-ThPP + Enzyme N6-(lipoyl)lysine <=> [Dihydrolipoyllysine-residue (2-methylpropanoyl)transferase] S-(2-methylbutanoyl)dihydrolipoyllysine + Thiamin diphosphate (R07604, EC 1.2.4.4). Catalysed by 2-oxoisovalerate dehydrogenase E1 component subunit alpha: BCKDHA; 2-oxoisovalerate dehydrogenase E1 component subunit beta: BCKDHB.
Thiamin diphosphate + 2-Oxoadipate => 4-Carboxy-1-hydroxybutyryl-ThPP. 2-Oxoadipate + Thiamin diphosphate <=> 4-Carboxy-1-hydroxybutyryl-ThPP + CO2 (R13166, EC 1.2.4.-). Catalysed by 2-oxoadipate dehydrogenase E1 component: DHTKD1 (129006407).
4-Carboxy-1-hydroxybutyryl-ThPP + Enzyme N6-(lipoyl)lysine <=> [Dihydrolipoyllysine-residue succinyltransferase] S-glutaryldihydrolipoyllysine + Thiamin diphosphate (R13167, EC 1.2.4.-). Catalysed by 2-oxoadipate dehydrogenase E1 component: DHTKD1.
[Dihydrolipoyllysine-residue succinyltransferase] S-glutaryldihydrolipoyllysine => Enzyme N6-(dihydrolipoyl)lysine + Glutaryl-CoA. Glutaryl-CoA + Enzyme N6-(dihydrolipoyl)lysine <=> CoA + [Dihydrolipoyllysine-residue succinyltransferase] S-glutaryldihydrolipoyllysine (R02571, EC 2.3.1.61). Catalysed by 2-oxoglutarate dehydrogenase E2 component (dihydrolipoamide succinyltransferase): DLST (129012602).
[Dihydrolipoyllysine-residue succinyltransferase] S-succinyldihydrolipoyllysine => Succinyl-CoA + Enzyme N6-(dihydrolipoyl)lysine. Succinyl-CoA + Enzyme N6-(dihydrolipoyl)lysine <=> CoA + [Dihydrolipoyllysine-residue succinyltransferase] S-succinyldihydrolipoyllysine (R02570, EC 2.3.1.61). Catalysed by 2-oxoglutarate dehydrogenase E2 component (dihydrolipoamide succinyltransferase): DLST.
(R)-Lipoate => Lipoyl-AMP. ATP + (R)-Lipoate <=> Diphosphate + Lipoyl-AMP (R07770, EC 6.3.1.20). Catalysed by medium-chain acyl-CoA ligase / lipoate-activating enzyme: 129015436, 129016152.
Lipoyl-AMP => Enzyme N6-(lipoyl)lysine. Lipoyl-AMP + Lipoyl-carrier protein E2 <=> Enzyme N6-(lipoyl)lysine + AMP (R12450). Catalysed by lipoyltransferase 1: LIPT1.

Modules complete in this genome
Glycine cleavage system (M00621)
Pyruvate oxidation, pyruvate => acetyl-CoA (M00307)
Lipoic acid biosynthesis, eukaryotes, octanoyl-ACP => dihydrolipoyl-H (M00882)
Lipoic acid biosynthesis, animals and bacteria, octanoyl-ACP => dihydrolipoyl-H => dihydrolipoyl-E2 (M00883)
